Cell surface interactions at the vascular wall

Organism: Sus scrofa
Source: Reactome R-SSC-202733; GO: leukocyte migration (GO:0050900)

Inferred computationally, by protein orthology, from the curated human pathway; names of forms and residue numbers follow that pathway's proteins.

Part of: Hemostasis
Sub-pathways:
- Tie2 Signaling
- PECAM1 interactions

Evidence (PubMed): 8578462, 10798271, 16115029, 17525755, 11282294, 14615387

Steps, following the curated links (steps without a link are placed after those that make their inputs):

Step 1: Heterodimerization of CEACAMs
Inputs: 2 Neutrophil CEACAMs affecting integrin binding to fibronectin
Outputs: CEACAM heterodimer
Compartment: plasma membrane
Where:
  Neutrophil CEACAMs affecting integrin binding to fibronectin = any of CEACAM1(35-526), CEACAM21(35-320) {glycine amide at 320}
  CEACAM heterodimer = complex of 2 Neutrophil CEACAMs affecting integrin binding to fibronectin
Evidence (PubMed): 17167768

Step 2: Integrin alpha5beta1 binds FN1 dimer
Inputs: Mn2+ [extracellular region] + FN1 dimer [extracellular region] + Integrin alpha5beta1 [plasma membrane]
Outputs: Integrin alpha5beta1:FN1 dimer [plasma membrane]
Activators (+): CEACAM heterodimer [plasma membrane]
Where:
  FN1 dimer = complex of 2 FN1(32-2477)
  Integrin alpha5beta1 = complex of ITGA5(42-894), ITGB1
  Integrin alpha5beta1:FN1 dimer = complex of Mn2+, FN1 dimer, Integrin alpha5beta1
Evidence (PubMed): 20690820, 7626807, 16258728, 10801899, 8565074, 17167768, 12415008, 1677003, 9159220, 2380248, 7587632, 19285555, 8314844, 15721307, 1532572
Follows, from another pathway: FN1 dimerizes (in Fibronectin matrix formation)
Leads on, in another pathway, to: FN1 aggregation (in Fibronectin matrix formation)

Step 3: JAM2 binds JAM3
Inputs: JAM3 + JAM2
Outputs: JAM2:JAM3
Compartment: plasma membrane
Where:
  JAM2:JAM3 = complex of JAM3, JAM2
Evidence (PubMed): 16297198, 17525755
Leads to: step 4

Step 4: Integrin alpha4beta1 binds JAM2:JAM3
Inputs: JAM2:JAM3 + ITGA4:ITGB1
Outputs: integrin alpha4beta1:JAM2:JAM3
Compartment: plasma membrane
Inhibitors (-): ITGA4:ITGB1:natalizumab
Where:
  ITGA4:ITGB1 = complex of ITGA4, ITGB1
  integrin alpha4beta1:JAM2:JAM3 = complex of JAM2:JAM3, ITGA4:ITGB1
  ITGA4:ITGB1:natalizumab = complex of ITGA4:ITGB1, AN100226 (6591)
Evidence (PubMed): 12070135, 17525755

Step 5: CD47 binds SIRP
Inputs: CD47 + CD47-binding SIRPs
Outputs: CD47-binding SIRPs:CD47
Compartment: plasma membrane
Where:
  CD47-binding SIRPs = any of Homologues of SIRPG, SIRPA(31-504)
  Homologues of SIRPG = any of A0A8W4FCP5(29-387), LOC102161654(29-387), LOC100736623(29-387), LOC100739707(29-387), SIRPA(29-387)
  CD47-binding SIRPs:CD47 = complex of CD47, CD47-binding SIRPs
Evidence (PubMed): 16691243

Step 6: OLR1 binds to oxidized LDL
Inputs: 2 Homologues of OLR1 [plasma membrane] + LDL [extracellular region]
Outputs: OLR1 bound to oxidized LDL [plasma membrane]
Where:
  Homologues of OLR1 = any of OLR1
  LDL = complex of 1500 CHEST, APOB(28-4563), 170 TAGs, 670 CHOL, 690 PL
  CHEST = cholesteryl ester
  TAGs = triglyceride
  CHOL = cholesterol
  PL = phospholipid
  OLR1 bound to oxidized LDL = complex of 2 Homologues of OLR1, LDL
Evidence (PubMed): 11256994, 9693095, 9763524, 15000751, 9052782

Step 7: EPCAM binds itself to form homotypic cell adhesion
Inputs: 2 EPCAM
Outputs: EPCAM dimer
Compartment: plasma membrane
Where:
  EPCAM dimer = complex of 2 EPCAM
Evidence (PubMed): 17600130, 10606205, 8163559, 9382878

Step 8: Integrin alphaMbeta2 (MAC1) binds JAM3
Inputs: Integrin alphaMbeta2 + JAM3
Outputs: Integrin alphaMbeta2:JAM3
Compartment: plasma membrane
Where:
  Integrin alphaMbeta2 = complex of ITGB2, ITGAM
  Integrin alphaMbeta2:JAM3 = complex of Integrin alphaMbeta2, JAM3
Evidence (PubMed): 17525755, 17379836

Step 9: JAM2 dimerises
Inputs: 2 JAM2
Outputs: JAM2 dimer
Compartment: plasma membrane
Where:
  JAM2 dimer = complex of 2 JAM2
Evidence (PubMed): 17525755

Step 10: FCAMR binds IgA
Inputs: 2xIgA:JCHAIN [extracellular region] + FCAMR [plasma membrane]
Outputs: FCAMR:2xIgA:JCHAIN [plasma membrane]
Where:
  2xIgA:JCHAIN = complex of 2 IgA, JCHAIN
  IgA = complex of IgA Heavy Chain, Ig Antibody Light Chain
  IgA Heavy Chain = complex of Ig Heavy Chain V Region, Ghost homologue of Ig alpha C region
  Ig Heavy Chain V Region = any of Homologues of IgH heavy chain V-III region VH26 precursor, Homologues of Ig heavy chain V-III region BRO
  Homologues of IgH heavy chain V-III region VH26 precursor = any of IgH  heavy chain V-III region VH26 precursor homologue A0A286ZIM1, IgH  heavy chain V-III region VH26 precursor homologue A0A286ZSX6, IgH  heavy chain V-III region VH26 precursor homologue A0A287AP28, IgH  heavy chain V-III region VH26 precursor homologue A0A287BRE1, IgH  heavy chain V-III region VH26 precursor homologue A0A8W4F7N5, IgH  heavy chain V-III region VH26 precursor homologue A0A8W4F807, IgH  heavy chain V-III region VH26 precursor homologue A0A8W4FA34, LOC100125542, IgH  heavy chain V-III region VH26 precursor homologue A0A8W4FC67, IgH  heavy chain V-III region VH26 precursor homologue A0A8W4FDG3, IgH  heavy chain V-III region VH26 precursor homologue A0A8W4FEK6, IgH  heavy chain V-III region VH26 precursor homologue A0A8W4FEL9, IgH  heavy chain V-III region VH26 precursor homologue A0A8W4FHQ3, IgH  heavy chain V-III region VH26 precursor homologue A0A8W4FI53, IgH  heavy chain V-III region VH26 precursor homologue A0A8W4FMG3, IgH  heavy chain V-III region VH26 precursor homologue A0A8W4FMI6, IgH  heavy chain V-III region VH26 precursor homologue A0A8W4FQ38
  Homologues of Ig heavy chain V-III region BRO = any of A0A286ZIM1, A0A286ZSX6, A0A287AP28, A0A287BRE1, A0A8W4F7N5, A0A8W4F807, A0A8W4FA34, LOC100125542, A0A8W4FC67, A0A8W4FDG3, A0A8W4FEK6, A0A8W4FEL9, A0A8W4FHQ3, A0A8W4FI53, A0A8W4FMG3, A0A8W4FMI6, A0A8W4FQ38
  Ig Antibody Light Chain = any of Immunoglobulin Kappa Light Chain, Immunoglobulin Lambda Light Chain
  Immunoglobulin Kappa Light Chain = complex of Homologues of IGKC, Ig Kappa Light Chain V Region
  Homologues of IGKC = any of A0A0A0MY58(1-107), IGKC (IGLL1), P01846(1-107)
  Ig Kappa Light Chain V Region = any of Homologues of IGKV1-5(23-?), Homologues of IGKVA18(21-?), Ig kappa chain V region EV15 homologue A0A286ZP42, Homologues of Ig kappa chain V-I region AG, Homologues of Ig kappa chain V-I region Daudi, Homologues of Ig kappa chain V-I region HK101, Ig kappa chain V-II region RPMI 6410 homologue A0A286ZUL8, Homologues of IGKV2D-30
  Homologues of IGKV1-5(23-?) = any of IGKV1-5(23-?) homologue A0A286ZKR7, IGKV1-5(23-?) homologue A0A286ZU07, IGKV1-5(23-?) homologue A0A287A7S8, IGKV1-5(23-?) homologue A0A287AA42, IGKV1-5(23-?) homologue A0A287ADE7, IGKV1-5(23-?) homologue A0A287AE51, IGKV1-5(23-?) homologue A0A287ANU5, IGKV1-5(23-?) homologue A0A287APG4, IGKV1-5(23-?) homologue A0A287AWH3, IGKV1-5(23-?) homologue A0A287AYC4, IGKV1-5(23-?) homologue A0A287B1Y4, IGKV1-5(23-?) homologue A0A5G2NLY0, IGKV1-5(23-?) homologue A0A5G2Q7F8, IGKV1-5(23-?) homologue A0A5G2Q7Q6, IGKV1-5(23-?) homologue A0A5G2R9V1, IGKV1-5(23-?) homologue A0A8W4FN37, IGKV1-5(23-?) homologue F1STC3
  Homologues of IGKVA18(21-?) = any of IGKVA18(21-?) homologue A0A286ZLN6, IGKVA18(21-?) homologue A0A286ZMU4, IGKVA18(21-?) homologue A0A286ZUL8, IGKVA18(21-?) homologue A0A287A3T6, IGKVA18(21-?) homologue A0A287AKW2, IGKVA18(21-?) homologue A0A287ALJ6, IGKVA18(21-?) homologue A0A287AU93, IGKVA18(21-?) homologue A0A287AUR4, IGKVA18(21-?) homologue A0A287AWQ8, IGKVA18(21-?) homologue A0A287B5G0, IGKVA18(21-?) homologue A0A287BDV3, IGKVA18(21-?) homologue A0A287BH28, IGKVA18(21-?) homologue A0A287BHK5, IGKVA18(21-?) homologue A0A287BNX9, IGKVA18(21-?) homologue A0A8W4F9I3, IGKVA18(21-?) homologue A0A8W4FHY5, IGKVA18(21-?) homologue A0A8W4FJL3, IGKVA18(21-?) homologue A0A8W4FLJ3, IGKVA18(21-?) homologue A0A8W4FQC5, IGKVA18(21-?) homologue F1S9H7, IGKVA18(21-?) homologue F1STC2, IGKVA18(21-?) homologue F1STC5, IGKVA18(21-?) homologue I3L6U3, IGKVA18(21-?) homologue I3LBK0
  Homologues of Ig kappa chain V-I region AG = any of A0A286ZKR7, A0A286ZU07, A0A287A7S8, A0A287AA42, A0A287ADE7, A0A287AE51, A0A287ANU5, A0A287APG4, A0A287AWH3, A0A287AYC4, A0A287B1Y4, A0A5G2NLY0, A0A5G2Q7F8, A0A5G2Q7Q6, A0A5G2R9V1, A0A8W4FN37, F1STC3
  Homologues of Ig kappa chain V-I region Daudi = any of Ig kappa chain V-I region Daudi homologue A0A286ZKR7, Ig kappa chain V-I region Daudi homologue A0A286ZU07, Ig kappa chain V-I region Daudi homologue A0A287A7S8, Ig kappa chain V-I region Daudi homologue A0A287AA42, Ig kappa chain V-I region Daudi homologue A0A287ADE7, Ig kappa chain V-I region Daudi homologue A0A287AE51, Ig kappa chain V-I region Daudi homologue A0A287ANU5, Ig kappa chain V-I region Daudi homologue A0A287APG4, Ig kappa chain V-I region Daudi homologue A0A287AWH3, Ig kappa chain V-I region Daudi homologue A0A287AYC4, Ig kappa chain V-I region Daudi homologue A0A287B1Y4, Ig kappa chain V-I region Daudi homologue A0A5G2NLY0, Ig kappa chain V-I region Daudi homologue A0A5G2Q7F8, Ig kappa chain V-I region Daudi homologue A0A5G2Q7Q6, Ig kappa chain V-I region Daudi homologue A0A5G2R9V1, Ig kappa chain V-I region Daudi homologue A0A8W4FN37, Ig kappa chain V-I region Daudi homologue F1STC3
  Homologues of Ig kappa chain V-I region HK101 = any of Ig kappa chain V-I region HK101 homologue A0A286ZKR7, Ig kappa chain V-I region HK101 homologue A0A286ZU07, Ig kappa chain V-I region HK101 homologue A0A287A7S8, Ig kappa chain V-I region HK101 homologue A0A287AA42, Ig kappa chain V-I region HK101 homologue A0A287ADE7, Ig kappa chain V-I region HK101 homologue A0A287AE51, Ig kappa chain V-I region HK101 homologue A0A287ANU5, Ig kappa chain V-I region HK101 homologue A0A287APG4, Ig kappa chain V-I region HK101 homologue A0A287AWH3, Ig kappa chain V-I region HK101 homologue A0A287AYC4, Ig kappa chain V-I region HK101 homologue A0A287B1Y4, Ig kappa chain V-I region HK101 homologue A0A5G2NLY0, Ig kappa chain V-I region HK101 homologue A0A5G2Q7F8, Ig kappa chain V-I region HK101 homologue A0A5G2Q7Q6, Ig kappa chain V-I region HK101 homologue A0A5G2R9V1, Ig kappa chain V-I region HK101 homologue A0A8W4FN37, Ig kappa chain V-I region HK101 homologue F1STC3
  Homologues of IGKV2D-30 = any of A0A286ZLN6, A0A286ZMU4, A0A286ZUL8, A0A287A3T6, A0A287AKW2, A0A287ALJ6, A0A287AU93, A0A287AUR4, A0A287AWQ8, A0A287B5G0, A0A287BDV3, A0A287BH28, A0A287BHK5, A0A287BNX9, A0A8W4F9I3, A0A8W4FHY5, A0A8W4FJL3, A0A8W4FLJ3, A0A8W4FQC5, IGKV2D-30 homologue F1S9H7, IGKV2D-30 homologue F1STC2, IGKV2D-30 homologue F1STC5, IGKV2D-30 homologue I3L6U3, IGKV2D-30 homologue I3LBK0
  Immunoglobulin Lambda Light Chain = complex of Ig Lambda Light Chain V Region, Homologues of IGLC1
  Ig Lambda Light Chain V Region = any of Homologues of Ig lambda chain V region 4A, Homologues of Ig lambda chain V-I region HA, A0A286ZQH2, A0A287AM58, A0A287BLH9, Homologues of Ig lambda chain V-III region SH, Homologues of Ig lambda chain V-IV region Bau, A0A287BMT4
  Homologues of Ig lambda chain V region 4A = any of Ig lambda chain V region 4A homologue A0A075B7H9, Ig lambda chain V region 4A homologue A0A075B7I5, Ig lambda chain V region 4A homologue A0A075B7I9, Ig lambda chain V region 4A homologue A0A075B7J0
  Homologues of Ig lambda chain V-I region HA = any of A0A286ZQH2, A0A287AM45
  Homologues of Ig lambda chain V-III region SH = any of A0A075B7H8, A0A287ATE3, A0A8W4FAN5, A0A8W4FNE8
  Homologues of Ig lambda chain V-IV region Bau = any of A0A075B7I6, A0A287BMT4
  Homologues of IGLC1 = any of A0A0A0MY58(1-106), IGLC1 (IGLL1), P01846(1-106)
  FCAMR:2xIgA:JCHAIN = complex of 2xIgA:JCHAIN, FCAMR
Evidence (PubMed): 11779189

Step 11: CD74 binds MIF
Inputs: MIF trimer [extracellular region] + CD74 trimer [plasma membrane]
Outputs: MIF trimer:CD74 trimer [plasma membrane]
Where:
  MIF trimer = complex of 3 MIF
  CD74 trimer = complex of 3 CD74
  MIF trimer:CD74 trimer = complex of MIF trimer, CD74 trimer
Evidence (PubMed): 17435771, 13947220, 22014447, 12782713, 19326434, 12796500, 22959722, 15576336, 22110378, 11089976, 16484589, 12525254, 11032394, 9034724

Step 12: ITGA4:ITGB1 binds natalizumab
Inputs: ITGA4:ITGB1 [plasma membrane] + AN100226 (6591) [extracellular region]
Outputs: ITGA4:ITGB1:natalizumab [plasma membrane]
Evidence (PubMed): 15293871, 15851719

Step 13: Integrin alphaXbeta2 binds JAM3
Inputs: ITGAX:ITGB2 + JAM3
Outputs: Integrin alphaXbeta2:JAM3
Compartment: plasma membrane
Where:
  ITGAX:ITGB2 = complex of ITGB2, A0A287AAG8
  Integrin alphaXbeta2:JAM3 = complex of ITGAX:ITGB2, JAM3
Evidence (PubMed): 17525755, 12208882, 17625065

Step 14: F11R dimerises
Inputs: 2 F11R
Outputs: F11R dimer
Compartment: plasma membrane
Where:
  F11R dimer = complex of 2 F11R
Evidence (PubMed): 16783819, 17505016, 17615384, 17525755

Step 15: MERTK receptor binds ligands (Gas6 or Protein S)
Inputs: TAM receptor ligands [extracellular region] + MERTK [plasma membrane]
Outputs: MERTK:MERKT ligands [plasma membrane]
Where:
  TAM receptor ligands = any of 11xCbxE-GAS6(39-678), 11xCbxE-PROS1
  11xCbxE-GAS6(39-678): with L-gamma-carboxyglutamic acid at 54, L-gamma-carboxyglutamic acid at 55, L-gamma-carboxyglutamic acid at 62, L-gamma-carboxyglutamic acid at 64, L-gamma-carboxyglutamic acid at 67, L-gamma-carboxyglutamic acid at 68, L-gamma-carboxyglutamic acid at 73, L-gamma-carboxyglutamic acid at 74, L-gamma-carboxyglutamic acid at 77, L-gamma-carboxyglutamic acid at 80, L-gamma-carboxyglutamic acid at 84
  11xCbxE-PROS1: with L-gamma-carboxyglutamic acid at 77, L-gamma-carboxyglutamic acid at 73, L-gamma-carboxyglutamic acid at 70, L-gamma-carboxyglutamic acid at 67, L-gamma-carboxyglutamic acid at 66, L-gamma-carboxyglutamic acid at 61, L-gamma-carboxyglutamic acid at 60, L-gamma-carboxyglutamic acid at 57, L-gamma-carboxyglutamic acid at 55, L-gamma-carboxyglutamic acid at 48, L-gamma-carboxyglutamic acid at 47
  MERTK:MERKT ligands = complex of TAM receptor ligands, MERTK
Evidence (PubMed): 17064312, 17442946, 16737840

Step 16: E-selectin binds E-selectin ligand
Inputs: 2 SELE ligands + SELE
Outputs: 2xSELE ligands:SELE
Compartment: plasma membrane
Where:
  SELE ligands = any of GLG1, CD44, SPN
  2xSELE ligands:SELE = complex of 2 SELE ligands, SELE
Evidence (PubMed): 7538120, 7509040, 21659548, 11402070, 8786319, 12763924

Step 17: JAM3 dimerises
Inputs: 2 JAM3
Outputs: JAM3 dimer
Compartment: plasma membrane
Where:
  JAM3 dimer = complex of 2 JAM3
Evidence (PubMed): 17099249, 17525755

Step 18: CXADR binds to AMICA1
Inputs: CXADR + JAML
Outputs: CXADR bound to JAML
Compartment: plasma membrane
Where:
  CXADR bound to JAML = complex of CXADR, JAML
Evidence (PubMed): 15800062, 16904340

Step 19: CD84 homodimerises
Inputs: 2 CD84
Outputs: CD84 dimer
Compartment: plasma membrane
Where:
  CD84 dimer = complex of 2 CD84
Evidence (PubMed): 11564780, 17563375

Step 20: protein C -> activated protein C + protein C heavy chain activation peptide
Inputs: PROCR:Protein C [plasma membrane]
Outputs: PROC(200-211) [extracellular region] + PROCR:Activated protein C [plasma membrane]
Enzyme or catalyst: activated thrombin:thrombomodulin [plasma membrane], serine-type endopeptidase activity (active unit: activated thrombin (factor IIa)) (EC 3.4.21.-)
Where:
  PROCR:Protein C = complex of Protein C, PROCR
  Protein C = complex of PROC(200-461), 8xCbxE-3D-PROC(43-197)
  8xCbxE-3D-PROC(43-197): with L-gamma-carboxyglutamic acid at 71, L-gamma-carboxyglutamic acid at 68, L-gamma-carboxyglutamic acid at 67, L-gamma-carboxyglutamic acid at 62, L-gamma-carboxyglutamic acid at 61, L-gamma-carboxyglutamic acid at 58, L-gamma-carboxyglutamic acid at 56, L-gamma-carboxyglutamic acid at 49, (2S,3R)-3-hydroxyaspartic acid at 113
  PROCR:Activated protein C = complex of PROCR, Activated protein C
  Activated protein C = complex of PROC(212-461), 8xCbxE-3D-PROC(43-197), Ca2+
  activated thrombin:thrombomodulin = complex of THBD, activated thrombin (factor IIa)
  activated thrombin (factor IIa) = complex of F2(364-622), 6 Ca2+, F2(315-363)
Evidence (PubMed): 15705565, 2538457, 468991
Follows, from another pathway: activated thrombin (factor IIa) + thrombomodulin -> activated thrombin:thrombomodulin (in Regulation of clotting cascade); EPCR binds Protein C (in Regulation of clotting cascade)
Leads on, in another pathway, to: Activated protein C is released from PROCR (in Regulation of clotting cascade)

Step 21: CD177 binds PECAM-1
Inputs: CD177 + Homologues of PECAM1
Outputs: PECAM1:CD177
Compartment: plasma membrane
Where:
  Homologues of PECAM1 = any of PECAM1
  PECAM1:CD177 = complex of CD177, Homologues of PECAM1
Evidence (PubMed): 17580308, 17116209

Step 22: CD48 binds CD244
Inputs: CD244 + CD48
Outputs: CD48:CD244
Compartment: plasma membrane
Where:
  CD48:CD244 = complex of CD244, CD48
Evidence (PubMed): 10764623, 16585556

Step 23: CD58 binds CD2
Inputs: CD2 + CD58
Outputs: CD58:CD2
Compartment: plasma membrane
Where:
  CD58:CD2 = complex of CD2, CD58
Evidence (PubMed): 14529530, 17172599

Step 24: Integrin alphaLbeta2 (LFA-1) binds F11R (JAM-A)
Inputs: Integrin alphaLbeta2 + F11R
Outputs: Integrin alphaLbeta2:F11R
Compartment: plasma membrane
Where:
  Integrin alphaLbeta2 = complex of ITGB2, ITGAL
  Integrin alphaLbeta2:F11R = complex of Integrin alphaLbeta2, F11R
Evidence (PubMed): 15681301, 17525755, 11812992, 15528364

Step 25: TNFRSF10D binds TNFRSF10A or TNFRSF10B
Inputs: DR4,DR5 + 2 Homologues of TNFRSF10D
Outputs: DR4,5:DcR2
Compartment: plasma membrane
Where:
  DR4,DR5 = any of Homologues of TNFRSF10A, LOC100737977(56-440)
  Homologues of TNFRSF10A = any of LOC100624226(24-468), LOC100737977(24-468)
  Homologues of TNFRSF10D = any of LOC100624226(56-386), LOC100737977(56-386)
  DR4,5:DcR2 = any of TNFRSF10A:TNFRSF10D, TNFRSF10B:TNFRSF10D
  TNFRSF10A:TNFRSF10D = complex of Homologues of TNFRSF10A, Homologues of TNFRSF10D
  TNFRSF10B:TNFRSF10D = complex of LOC100737977(56-440), Homologues of TNFRSF10D
Evidence (PubMed): 9242610, 24764293

Participating genes (sub-pathways included) (153): 6591, A0A075B7H8, A0A075B7H9, A0A075B7I5, A0A075B7I6, A0A075B7I9, A0A075B7J0, A0A0A0MY58, A0A286ZIM1, A0A286ZKR7, A0A286ZLN6, A0A286ZMU4, A0A286ZP42, A0A286ZQH2, A0A286ZSX6, A0A286ZU07, A0A286ZUL8, A0A287A3T6, A0A287A7S8, A0A287AA42, A0A287AAG8, A0A287ADE7, A0A287AE51, A0A287AKW2, A0A287ALJ6, A0A287AM45, A0A287AM58, A0A287ANU5, A0A287AP28, A0A287APG4, A0A287ATE3, A0A287AU93, A0A287AUR4, A0A287AWH3, A0A287AWQ8, A0A287AYC4, A0A287B1Y4, A0A287B5G0, A0A287BDV3, A0A287BH28, A0A287BHK5, A0A287BLH9, A0A287BMT4, A0A287BNX9, A0A287BRE1, A0A5G2NLY0, A0A5G2Q7F8, A0A5G2Q7Q6, A0A5G2R9V1, A0A5K1UB41, A0A8W4F7N5, A0A8W4F807, A0A8W4F9I3, A0A8W4FA34, A0A8W4FAN5, A0A8W4FC67, A0A8W4FCP5, A0A8W4FDG3, A0A8W4FEK6, A0A8W4FEL9, A0A8W4FHQ3, A0A8W4FHY5, A0A8W4FI53, A0A8W4FJL3, A0A8W4FLJ3, A0A8W4FMG3, A0A8W4FMI6, A0A8W4FN37, A0A8W4FNE8, A0A8W4FQ38, A0A8W4FQC5, ANGPT1, ANGPT2, ANGPT4, APOB, CD177, CD2, CD244, CD44, CD47, CD48, CD58, CD74, CD84, CEACAM1, CEACAM21, CXADR, DOK2, EPCAM, F11R, F1S9H7, F1STC2, F1STC3, F1STC5, F2, FCAMR, FN1, FYN, GAS6, GLG1, GRB14, GRB2, GRB7, HRAS, I3L6U3, I3LBK0, IGLL1, INPP5D, ITGA4, ITGA5, ITGAL, ITGAM, ITGAV, ITGB1, ITGB2, ITGB3, JAM2, JAM3, JAML, JCHAIN, KRAS, LCK, LOC100125542, LOC100624226, LOC100736623, LOC100737977, LOC100739707, LOC102161654, LYN, MERTK, MIF, NRAS, OLR1, P01846, PECAM1, PIK3CB, PIK3R1, PIK3R2, PLCG1, PROC, PROCR, PROS1, PTPN11, PTPN6, SELE, SHC1, SIRPA, SOS1, SPN, SRC, TEK, THBD, YES1